A KEGG organism pathway
Organism: Faecalibacterium taiwanense (Prokaryotes > Bacteria > Clostridia > Faecalibacterium)
Derived from the reference map by orthology, which does not show that the pathway is active here.
Only part of this genome's gene assignments is listed here.

Reaction sequence 1 (genes listed for only part of it):
1) 5-Phospho-alpha-D-ribose 1-diphosphate + L-Glutamine => 5-Phosphoribosylamine. 5-Phosphoribosylamine + Diphosphate + L-Glutamate <=> L-Glutamine + 5-Phospho-alpha-D-ribose 1-diphosphate + H2O (R01072, EC 2.4.2.14). Catalysed by amidophosphoribosyltransferase: purF (PXT33_010820).
2) 5-Phosphoribosylamine => 5'-Phosphoribosylglycinamide. ATP + 5-Phosphoribosylamine + Glycine <=> ADP + Orthophosphate + 5'-Phosphoribosylglycinamide (R04144, EC 6.3.4.13). Catalysed by phosphoribosylamine---glycine ligase: purD (PXT33_010795).
3) 5'-Phosphoribosylglycinamide => 5'-Phosphoribosyl-N-formylglycinamide. 10-Formyltetrahydrofolate + 5'-Phosphoribosylglycinamide <=> Tetrahydrofolate + 5'-Phosphoribosyl-N-formylglycinamide (R04325, EC 2.1.2.2). Catalysed by phosphoribosylglycinamide formyltransferase 1: purN (PXT33_010810).
4) 5'-Phosphoribosyl-N-formylglycinamide => 2-(Formamido)-N1-(5'-phosphoribosyl)acetamidine. ATP + 5'-Phosphoribosyl-N-formylglycinamide + L-Glutamine + H2O <=> ADP + Orthophosphate + 2-(Formamido)-N1-(5'-phosphoribosyl)acetamidine + L-Glutamate (R04463, EC 6.3.5.3). Catalysed by phosphoribosylformylglycinamidine synthase: PXT33_010790.
5) 2-(Formamido)-N1-(5'-phosphoribosyl)acetamidine => Aminoimidazole ribotide. ATP + 2-(Formamido)-N1-(5'-phosphoribosyl)acetamidine <=> ADP + Orthophosphate + Aminoimidazole ribotide (R04208, EC 6.3.3.1). Catalysed by phosphoribosylformylglycinamidine cyclo-ligase: purM (PXT33_010815).
6) Aminoimidazole ribotide => 5-Carboxyamino-1-(5-phospho-D-ribosyl)imidazole. Reaction R07404.
7) 5-Carboxyamino-1-(5-phospho-D-ribosyl)imidazole <=> 1-(5-Phospho-D-ribosyl)-5-amino-4-imidazolecarboxylate (R07405, EC 5.4.99.18). Catalysed by 5-(carboxyamino)imidazole ribonucleotide mutase: purE (PXT33_010825).
8) 1-(5-Phospho-D-ribosyl)-5-amino-4-imidazolecarboxylate <=> 1-(5'-Phosphoribosyl)-5-amino-4-(N-succinocarboxamide)-imidazole. ATP + 1-(5-Phospho-D-ribosyl)-5-amino-4-imidazolecarboxylate + L-Aspartate <=> ADP + Orthophosphate + 1-(5'-Phosphoribosyl)-5-amino-4-(N-succinocarboxamide)-imidazole (R04591, EC 6.3.2.6). Catalysed by phosphoribosylaminoimidazole-succinocarboxamide synthase: PXT33_002540.
9) 1-(5'-Phosphoribosyl)-5-amino-4-(N-succinocarboxamide)-imidazole <=> 1-(5'-Phosphoribosyl)-5-amino-4-imidazolecarboxamide. 1-(5'-Phosphoribosyl)-5-amino-4-(N-succinocarboxamide)-imidazole <=> Fumarate + 1-(5'-Phosphoribosyl)-5-amino-4-imidazolecarboxamide (R04559, EC 4.3.2.2). Catalysed by adenylosuccinate lyase: purB (PXT33_010785).
10) 1-(5'-Phosphoribosyl)-5-amino-4-imidazolecarboxamide => 1-(5'-Phosphoribosyl)-5-formamido-4-imidazolecarboxamide. 10-Formyltetrahydrofolate + 1-(5'-Phosphoribosyl)-5-amino-4-imidazolecarboxamide <=> Tetrahydrofolate + 1-(5'-Phosphoribosyl)-5-formamido-4-imidazolecarboxamide (R04560, EC 2.1.2.3). Catalysed by phosphoribosylaminoimidazolecarboxamide formyltransferase / IMP cyclohydrolase: PXT33_010800.
11) 1-(5'-Phosphoribosyl)-5-formamido-4-imidazolecarboxamide <=> IMP. IMP + H2O <=> 1-(5'-Phosphoribosyl)-5-formamido-4-imidazolecarboxamide (R01127, EC 3.5.4.10). Catalysed by phosphoribosylaminoimidazolecarboxamide formyltransferase / IMP cyclohydrolase: PXT33_010800.

Reaction sequence 2 (genes listed for only part of it):
1) IMP => Xanthosine 5'-phosphate. Reaction R01130.
2) Xanthosine 5'-phosphate => GMP. ATP + Xanthosine 5'-phosphate + Ammonia <=> AMP + Diphosphate + GMP (R01230, EC 6.3.5.2). Catalysed by GMP synthase (glutamine-hydrolysing): guaA (PXT33_007115). Alternatively: ATP + Xanthosine 5'-phosphate + L-Glutamine + H2O <=> AMP + Diphosphate + GMP + L-Glutamate (R01231, EC 6.3.5.2). Catalysed by GMP synthase (glutamine-hydrolysing): guaA.
3) GMP <=> GDP. ATP + GMP <=> ADP + GDP (R00332, EC 2.7.4.8). Catalysed by guanylate kinase: gmk (PXT33_007165).
4) GDP <=> GTP. Reaction R00330.

Reaction sequence 3 (genes listed for only part of it):
1) IMP => N6-(1,2-Dicarboxyethyl)-AMP. Reaction R01135.
2) N6-(1,2-Dicarboxyethyl)-AMP => AMP. N6-(1,2-Dicarboxyethyl)-AMP <=> Fumarate + AMP (R01083, EC 4.3.2.2). Catalysed by adenylosuccinate lyase: purB.
3) AMP <=> ADP. ATP + AMP <=> 2 ADP (R00127, EC 2.7.4.3). Catalysed by adenylate kinase: PXT33_014060.
4) ADP <=> ATP. Reaction R00331.

Reaction sequence 4 (genes listed for only part of it):
1) GMP => Guanosine. GMP + H2O <=> Guanosine + Orthophosphate (R01227, EC 3.1.3.5). Catalysed by 5'-nucleotidase / UDP-sugar diphosphatase: PXT33_007980.
2) Guanosine <=> Guanine. Guanosine + Orthophosphate <=> Guanine + alpha-D-Ribose 1-phosphate (R02147, EC 2.4.2.1). Catalysed by purine-nucleoside phosphorylase: deoD (PXT33_006835).
3) Guanine => Xanthine. Reaction R01676.
4) Xanthine => Urate. Reaction R02103 or R02107.

Further reactions:
- IMP => Inosine. IMP + H2O <=> Inosine + Orthophosphate (R01126, EC 3.1.3.5). Catalysed by 5'-nucleotidase / UDP-sugar diphosphatase: PXT33_007980.
- AMP => Adenosine. AMP + H2O <=> Adenosine + Orthophosphate (R00183, EC 3.1.3.5). Catalysed by 5'-nucleotidase / UDP-sugar diphosphatase: PXT33_007980.
- Inosine <=> Hypoxanthine. Inosine + Orthophosphate <=> Hypoxanthine + alpha-D-Ribose 1-phosphate (R01863, EC 2.4.2.1). Catalysed by purine-nucleoside phosphorylase: deoD.
- D-Ribose 5-phosphate => 5-Phospho-alpha-D-ribose 1-diphosphate. ATP + D-Ribose 5-phosphate <=> AMP + 5-Phospho-alpha-D-ribose 1-diphosphate (R01049, EC 2.7.6.1). Catalysed by ribose-phosphate pyrophosphokinase: PXT33_011550.
- Adenine => Hypoxanthine. Adenine + H2O <=> Hypoxanthine + Ammonia (R01244, EC 3.5.4.2). Catalysed by adenine deaminase: ade (PXT33_006005).
- Hypoxanthine => IMP. IMP + Diphosphate <=> Hypoxanthine + 5-Phospho-alpha-D-ribose 1-diphosphate (R01132, EC 2.4.2.8). Catalysed by hypoxanthine phosphoribosyltransferase: hpt (PXT33_006755).
- Adenine <=> Deoxyadenosine. Deoxyadenosine + Orthophosphate <=> Adenine + 2-Deoxy-D-ribose 1-phosphate (R02557, EC 2.4.2.1). Catalysed by purine-nucleoside phosphorylase: deoD.
- dAMP <=> dADP. ATP + dAMP <=> ADP + dADP (R01547, EC 2.7.4.3). Catalysed by adenylate kinase: PXT33_014060.
- dAMP <=> Deoxyadenosine. dAMP + H2O <=> Deoxyadenosine + Orthophosphate (R02088, EC 3.1.3.5, 3.1.3.89). Catalysed by 5'-deoxynucleotidase: yfbR (PXT33_011000); 5'-nucleotidase / UDP-sugar diphosphatase: PXT33_007980.
- Deoxyinosine <=> Hypoxanthine. Deoxyinosine + Orthophosphate <=> Hypoxanthine + 2-Deoxy-D-ribose 1-phosphate (R02748, EC 2.4.2.1). Catalysed by purine-nucleoside phosphorylase: deoD.
- Adenosine <=> Adenine. Adenosine + Orthophosphate <=> Adenine + alpha-D-Ribose 1-phosphate (R01561, EC 2.4.2.1). Catalysed by purine-nucleoside phosphorylase: deoD.
- Xanthine => Xanthosine 5'-phosphate. Xanthosine 5'-phosphate + Diphosphate <=> Xanthine + 5-Phospho-alpha-D-ribose 1-diphosphate (R02142, EC 2.4.2.8). Catalysed by hypoxanthine phosphoribosyltransferase: hpt.
- Xanthosine 5'-phosphate => Xanthosine. Xanthosine 5'-phosphate + H2O <=> Xanthosine + Orthophosphate (R02719, EC 3.1.3.5). Catalysed by 5'-nucleotidase / UDP-sugar diphosphatase: PXT33_007980.
- Xanthosine <=> Xanthine. Xanthosine + Orthophosphate <=> Xanthine + alpha-D-Ribose 1-phosphate (R02297, EC 2.4.2.1). Catalysed by purine-nucleoside phosphorylase: deoD.
- ATP => dATP. ATP + Formate <=> dATP + CO2 + H2O (R11634, EC 1.1.98.6). Catalysed by ribonucleoside-triphosphate reductase (formate): nrdD (PXT33_014400).
- Guanine => GMP. GMP + Diphosphate <=> Guanine + 5-Phospho-alpha-D-ribose 1-diphosphate (R01229, EC 2.4.2.8). Catalysed by hypoxanthine phosphoribosyltransferase: hpt.
- dGTP => dGMP. dGTP + H2O <=> dGMP + Diphosphate (R01855, EC 3.6.1.-). Catalysed by XTP/dITP diphosphohydrolase: rdgB (PXT33_010425).
- dGMP <=> Deoxyguanosine. dGMP + H2O <=> Deoxyguanosine + Orthophosphate (R01968, EC 3.1.3.5, 3.1.3.89). Catalysed by 5'-deoxynucleotidase: yfbR; 5'-nucleotidase / UDP-sugar diphosphatase: PXT33_007980.
- dGMP <=> dGDP. ATP + dGMP <=> ADP + dGDP (R02090, EC 2.7.4.8). Catalysed by guanylate kinase: gmk.
- N6-Succino-2-amino-2'-deoxyadenylate => dZMP. N6-Succino-2-amino-2'-deoxyadenylate <=> dZMP + Fumarate (R12851, EC 4.3.2.2). Catalysed by adenylosuccinate lyase: purB.
- dZMP => dZDP. dZMP + ATP <=> dZDP + ADP (R12852, EC 2.7.4.8). Catalysed by guanylate kinase: gmk.
- Deoxyguanosine <=> Guanine. Deoxyguanosine + Orthophosphate <=> Guanine + 2-Deoxy-D-ribose 1-phosphate (R01969, EC 2.4.2.1). Catalysed by purine-nucleoside phosphorylase: deoD.
- GTP => Guanosine 3'-diphosphate 5'-triphosphate. ATP + GTP <=> AMP + Guanosine 3'-diphosphate 5'-triphosphate (R00429, EC 2.7.6.5). Catalysed by GTP diphosphokinase / guanosine-3',5'-bis(diphosphate) 3'-diphosphatase: PXT33_006925.
- Guanosine 3',5'-bis(diphosphate) <=> GDP. Guanosine 3',5'-bis(diphosphate) + H2O <=> GDP + Diphosphate (R00336, EC 3.1.7.2). Catalysed by GTP diphosphokinase / guanosine-3',5'-bis(diphosphate) 3'-diphosphatase: PXT33_006925.
- GTP => dGTP. GTP + Formate <=> dGTP + CO2 + H2O (R11633, EC 1.1.98.6). Catalysed by ribonucleoside-triphosphate reductase (formate): nrdD.
- ITP => IMP. ITP + H2O <=> IMP + Diphosphate (R00720, EC 3.6.1.66). Catalysed by XTP/dITP diphosphohydrolase: rdgB.
- XTP => Xanthosine 5'-phosphate. XTP + H2O <=> Xanthosine 5'-phosphate + Diphosphate (R02720, EC 3.6.1.66). Catalysed by XTP/dITP diphosphohydrolase: rdgB.
- dITP => 2'-Deoxyinosine 5'-phosphate. dITP + H2O <=> 2'-Deoxyinosine 5'-phosphate + Diphosphate (R03531, EC 3.6.1.66). Catalysed by XTP/dITP diphosphohydrolase: rdgB.

Name of this pathway: Purine metabolism - Faecalibacterium taiwanense
KEGG pathway ftk00230
Class: Metabolism > Nucleotide metabolism

Modules complete in this genome:
- PRPP biosynthesis, ribose-5P => PRPP (M00005)
